gene21591-v1.0-hybrid targets
Fragaria vesca, PlantRegMap

Method: promoter motif matches that lie in conserved elements or pass the FunTFBS conservation filter

Targets with a functional binding site (FunTFBS) (5):
gene00742-v1.0-hybrid gene08556-v1.0-hybrid gene14814-v1.0-hybrid gene26467-v1.0-hybrid gene34465-v1.0-hybrid

Targets with a motif in a conserved element (56):
gene00693-v1.0-hybrid, gene01366-v1.0-hybrid, gene01409-v1.0-hybrid, gene02558-v1.0-hybrid, gene03793-v1.0-hybrid, gene04400-v1.0-hybrid, gene04435-v1.0-hybrid, gene06064-v1.0-hybrid, gene06436-v1.0-hybrid, gene09384-v1.0-hybrid, gene09385-v1.0-hybrid, gene09547-v1.0-hybrid, gene09854-v1.0-hybrid, gene10080-v1.0-hybrid, gene10688-v1.0-hybrid, gene10690-v1.0-hybrid, gene11108-v1.0-hybrid, gene11124-v1.0-hybrid, gene11249-v1.0-hybrid, gene11261-v1.0-hybrid, gene13422-v1.0-hybrid, gene15355-v1.0-hybrid, gene15974-v1.0-hybrid, gene15992-v1.0-hybrid, gene15993-v1.0-hybrid,
gene16060-v1.0-hybrid, gene16076-v1.0-hybrid, gene16733-v1.0-hybrid, gene17854-v1.0-hybrid, gene20424-v1.0-hybrid, gene20983-v1.0-hybrid, gene21103-v1.0-hybrid, gene24072-v1.0-hybrid, gene25547-v1.0-hybrid, gene25578-v1.0-hybrid, gene25685-v1.0-hybrid, gene26245-v1.0-hybrid, gene26501-v1.0-hybrid, gene26546-v1.0-hybrid, gene26547-v1.0-hybrid, gene26620-v1.0-hybrid, gene26714-v1.0-hybrid, gene27511-v1.0-hybrid, gene28276-v1.0-hybrid, gene28315-v1.0-hybrid, gene28517-v1.0-hybrid, gene28922-v1.0-hybrid, gene29310-v1.0-hybrid, gene29683-v1.0-hybrid, gene30168-v1.0-hybrid,
gene30489-v1.0-hybrid, gene30951-v1.0-hybrid, gene31484-v1.0-hybrid, gene31975-v1.0-hybrid, gene33422-v1.0-hybrid, gene33850-v1.0-hybrid
